Organism: Mus musculus (translated from human by orthology)
Evidence: text mining, prediction, high-throughput screens or automatic expansion of pathway diagrams; not curated as such by hand

Text-mined or predicted regulation:
1. Stat1 regulates transcription of [this gene product] [PAZAR, DoRothEA confidence D; PMID 17558387]
2. Transcription factors without a cited paper, each regulates transcription of [this gene product]: Arnt, Batf, Bcl11a, Cebpb, Crem, Elf3, Eomes, Fosl1, Foxk1, Foxk2, Gata1, Gtf2b, Hmbox1, Hoxb13, Irf1, Jun, Junb, Jund, Kmt2a, Maff, Meis2, Myb, Ncoa3, Nfic, Nfya, Nr4a1, Onecut1, Otx2, Pbx2, Pknox1, Pou4f2, Prdm1, Runx2, Runx3, Satb1, Sox2, Sox6, Sp1, Spib, Tbp, Tcf12, Tcf7, Tead4, Terf1, Terf2, Tp63, Znf143 [ReMap, DoRothEA confidence D]; Cebpa, Ctcf, E2f1, Ets1, Hnf4a, Tfap2c, Znf263 [PAZAR, DoRothEA confidence D]; Creb1, Gabpa, Mef2a, Nfyb, Zhx1 [ARACNe-GTEx, ReMap, DoRothEA confidence C]; Fos, Gata2, Gata3, Hif1a, Spi1, Tal1 [PAZAR, ReMap, DoRothEA confidence B]; Foxa1 [ENCODE-proximal, PAZAR, ReMap, DoRothEA confidence B]; Foxp1 [ARACNe-GTEx, PAZAR, DoRothEA confidence D]
3. Phosphorylation at Tyr97 by [this gene product] [RLIMS-P; PMID 26522158]

Target: Nek7
Identifier: Q9ES74
Protein name: Serine/threonine-protein kinase Nek7